Starch biosynthesis

Organism: Citrus sinensis
Source: Plant Reactome R-CSI-1119477; GO: starch biosynthetic process (GO:0019252)

Inferred computationally, by protein orthology, from the curated rice pathway; names of forms and residue numbers follow that pathway's proteins.

Parent pathway: Carbohydrate metabolism; Regulatory network of nutrient accumulation; Root gravitropism

Steps, following the curated links (steps without a link are placed after those that make their inputs):

Step 1: Glucose-6-phosphate isomerase
Equation: Fru(6)P -> G6P
Takes place in: cytosol
Where:
  Fru(6)P = beta-D-fructofuranose 6-phosphate(2-)
  G6P = alpha-D-glucose 6-phosphate(2-)

Step 2: Phosphoglucomutase
Equation: G6P -> G1P
Takes place in: cytosol
Enzyme or catalyst: orange1.1g006678m, phosphoglucomutase activity (EC 5.4.2.2)
Where:
  G1P = alpha-D-glucose 1-phosphate(2-)
Follows, from another pathway: UTP--glucose-1-phosphate uridylyltransferase (in Galactose degradation II)
Next: step 7, step 3
Leads on, in another pathway, to: UTP--glucose-1-phosphate uridylyltransferase (in Galactose degradation II); alpha-D-glucose 6-phosphate <=> fructose-6-phosphate [cytosol] (in Cytosolic glycolysis); UTP--glucose-1-phosphate uridylyltransferase (in Sucrose biosynthesis)

Step 3: Glucose-1-phosphate adenylyltransferase (amyloplast)
Equation: G1P + ATP + H+ -> PPi + ADP-alpha-D-glucose
Takes place in: amyloplast
Enzyme or catalyst: AGPase-amyloplast-located, glucose-1-phosphate adenylyltransferase activity (EC 2.7.7.27)
Where:
  ADP-alpha-D-glucose = ADP alpha-D-glucoside
  AGPase-amyloplast-located = complex of 2 Homologues of AGPS1, 2 AGPL
  Homologues of AGPS1 = any of orange1.1g009971m, orange1.1g017422m, orange1.1g010006m
  AGPL = any of Homologues of AGPL1, Homologues of AGPL3
  Homologues of AGPL1 = any of orange1.1g018109m, orange1.1g014564m, orange1.1g013483m, orange1.1g017030m, orange1.1g014953m
  Homologues of AGPL3 = any of orange1.1g043870m, orange1.1g018622m

Step 4: Starch synthase (amyloplast)
Equation: ADP-alpha-D-glucose + (1,4-alpha-glycosyl)n -> (1,4-alpha-glycosyl)n + ADP + H+
Takes place in: amyloplast
Enzyme or catalyst: soluble Starch Synthase (SSs), alpha-1,4-glucan glucosyltransferase (ADP-glucose donor) activity (EC 2.4.1.21)
Where:
  (1,4-alpha-glycosyl)n = (1->4)-alpha-D-glucan
  soluble Starch Synthase (SSs) = any of orange1.1g046057m, Homologues of soluble Starch Synthase (SSII-1), Homologues of soluble Starch Synthase (SSIVb/SSIV-2), Homologues of soluble Starch Synthase I (SS1), Homologues of soluble Starch Synthase (SSII-3/SSIIa)
  Homologues of soluble Starch Synthase (SSII-1) = any of orange1.1g011755m, orange1.1g007130m, orange1.1g015531m, orange1.1g015971m, orange1.1g018901m, orange1.1g006770m
  Homologues of soluble Starch Synthase (SSIVb/SSIV-2) = any of orange1.1g002628m, orange1.1g002589m, orange1.1g004879m, orange1.1g003536m, orange1.1g005005m
  Homologues of soluble Starch Synthase I (SS1) = any of orange1.1g008154m, orange1.1g007370m, orange1.1g009139m, orange1.1g006091m
  Homologues of soluble Starch Synthase (SSII-3/SSIIa) = any of soluble Starch Synthase (SSII-3/SSIIa) (orange1.1g011755m), soluble Starch Synthase (SSII-3/SSIIa) (orange1.1g007130m), soluble Starch Synthase (SSII-3/SSIIa) (orange1.1g015531m), soluble Starch Synthase (SSII-3/SSIIa) (orange1.1g015971m), soluble Starch Synthase (SSII-3/SSIIa) (orange1.1g018901m), soluble Starch Synthase (SSII-3/SSIIa) (orange1.1g006770m)
Next: step 5

Step 5: Amylopectin formation is catalyzed by the starch branching enzyme (SBE), starch de-branching (DBE) enzymes/Isoamylase (ISA), and pullulanase.
Equation: (1,4-alpha-glycosyl)n -> amylopectin
Takes place in: amyloplast
Enzyme or catalyst: SBE and DBE enzymes, 1,4-alpha-glucan branching enzyme activity (EC 2.4.1.18)
Where:
  SBE and DBE enzymes = any of Homologues of 1,4-alpha-glucan-branching enzyme (OsBE1), Homologues of SBE1, Homologues of ISA1
  Homologues of 1,4-alpha-glucan-branching enzyme (OsBE1) = any of orange1.1g003230m, orange1.1g003390m, orange1.1g003226m, orange1.1g003474m, orange1.1g004253m, orange1.1g004765m
  Homologues of SBE1 = any of SBE1 (orange1.1g003230m), SBE1 (orange1.1g003390m), SBE1 (orange1.1g003226m), SBE1 (orange1.1g003474m), SBE1 (orange1.1g004253m), SBE1 (orange1.1g004765m)
  Homologues of ISA1 = any of ISA1 (orange1.1g003901m), ISA1 (orange1.1g005552m), ISA1 (orange1.1g005976m), ISA1 (orange1.1g003653m)

Step 6: Amylose biosynthesis by Granule-Bound Starch Synthase (GBSS)
Equation: ADP-alpha-D-glucose + (1,4-alpha-glycosyl)n -> amylose + ADP + H+
Takes place in: amyloplast
Enzyme or catalyst: Homologues of granule-bound starch synthase 1 (GBSSI, or Waxy), alpha-1,4-glucan glucosyltransferase (ADP-glucose donor) activity (EC 2.4.1.21)
Where:
  Homologues of granule-bound starch synthase 1 (GBSSI, or Waxy) = any of granule-bound starch synthase 1 (GBSSI, or Waxy) (orange1.1g007300m), granule-bound starch synthase 1 (GBSSI, or Waxy) (orange1.1g007873m), granule-bound starch synthase 1 (GBSSI, or Waxy) (orange1.1g007212m), granule-bound starch synthase 1 (GBSSI, or Waxy) (orange1.1g010448m), granule-bound starch synthase 1 (GBSSI, or Waxy) (orange1.1g012874m), granule-bound starch synthase 1 (GBSSI, or Waxy) (orange1.1g007247m), granule-bound starch synthase 1 (GBSSI, or Waxy) (orange1.1g008028m), granule-bound starch synthase 1 (GBSSI, or Waxy) (orange1.1g008478m), granule-bound starch synthase 1 (GBSSI, or Waxy) (orange1.1g010752m), granule-bound starch synthase 1 (GBSSI, or Waxy) (orange1.1g010732m), granule-bound starch synthase 1 (GBSSI, or Waxy) (orange1.1g007224m), granule-bound starch synthase 1 (GBSSI, or Waxy) (orange1.1g008488m)

Step 7: ADP-glucose pyrophosphorylase (AGPase)
Equation: G1P + H+ + ATP -> ADP-D-glucose + PPi
Takes place in: cytosol
Enzyme or catalyst: AGPase-cytosolic, glucose-1-phosphate adenylyltransferase activity (EC 2.7.7.27)
Where:
  ADP-D-glucose = ADP alpha-D-glucoside
  AGPase-cytosolic = complex of 2 Homologues of AGPL2, 2 Homologues of AGPS2
  Homologues of AGPL2 = any of orange1.1g043870m, orange1.1g018622m
  Homologues of AGPS2 = any of orange1.1g009971m, orange1.1g017422m, orange1.1g010006m

Members (49): orange1.1g002589m, orange1.1g002628m, orange1.1g003226m, orange1.1g003230m, orange1.1g003390m, orange1.1g003474m, orange1.1g003536m, orange1.1g003653m, orange1.1g003901m, orange1.1g004253m, orange1.1g004765m, orange1.1g004879m, orange1.1g005005m, orange1.1g005552m, orange1.1g005976m, orange1.1g006091m, orange1.1g006678m, orange1.1g006770m, orange1.1g007130m, orange1.1g007212m, orange1.1g007224m, orange1.1g007247m, orange1.1g007300m, orange1.1g007370m, orange1.1g007873m, orange1.1g008028m, orange1.1g008154m, orange1.1g008478m, orange1.1g008488m, orange1.1g009139m, orange1.1g009971m, orange1.1g010006m, orange1.1g010448m, orange1.1g010732m, orange1.1g010752m, orange1.1g011755m, orange1.1g012874m, orange1.1g013483m, orange1.1g014564m, orange1.1g014953m, orange1.1g015531m, orange1.1g015971m, orange1.1g017030m, orange1.1g017422m, orange1.1g018109m, orange1.1g018622m, orange1.1g018901m, orange1.1g043870m, orange1.1g046057m